# beta-Alanine metabolism - Floricoccus penangensis
KEGG pathway fpen00410
Organism: Floricoccus penangensis (Prokaryotes > Bacteria > Bacilli > Floricoccus)
Genes are placed on KEGG's reference pathway by orthology. The organism may not use every step.
Only part of this genome's gene assignments is listed here.
Class: Metabolism > Metabolism of other amino acids

[Reactions]
* 3-Aminopropanal => beta-Alanine. 3-Aminopropanal + NAD+ + H2O <=> beta-Alanine + NADH + H+ (R00904, EC 1.2.1.3). Catalysed by aldehyde dehydrogenase (NAD+): KIW23_05055.
* 4-Aminobutyraldehyde => 4-Aminobutanoate. 4-Aminobutyraldehyde + NAD+ + H2O <=> 4-Aminobutanoate + NADH + H+ (R02549, EC 1.2.1.3). Catalysed by aldehyde dehydrogenase (NAD+): KIW23_05055.
